A KEGG organism pathway
Organism: Zygosaccharomyces rouxii (Eukaryotes > Fungi > Ascomycetes > Saccharomycetes)
Derived from the reference map by orthology, which does not show that the pathway is active here.

Reaction sequence 1
1. 2-Oxoglutarate + Acetyl-CoA => (R)-2-Hydroxybutane-1,2,4-tricarboxylate. Acetyl-CoA + H2O + 2-Oxoglutarate <=> (R)-2-Hydroxybutane-1,2,4-tricarboxylate + CoA (R00271, EC 2.3.3.14). Catalysed by homocitrate synthase: ZYRO0A13222g, ZYRO0C09416g.
2. (R)-2-Hydroxybutane-1,2,4-tricarboxylate <=> (Z)-But-1-ene-1,2,4-tricarboxylate. (R)-2-Hydroxybutane-1,2,4-tricarboxylate <=> (Z)-But-1-ene-1,2,4-tricarboxylate + H2O (R03444, EC 4.2.1.-). Catalysed by homoaconitase: ZYRO0C17974g.
3. (Z)-But-1-ene-1,2,4-tricarboxylate <=> Homoisocitrate. Homoisocitrate <=> (Z)-But-1-ene-1,2,4-tricarboxylate + H2O (R04371, EC 4.2.1.36). Catalysed by homoaconitate hydratase: ZYRO0A10076g.
4. Homoisocitrate <=> 2-Oxoadipate. Homoisocitrate + NAD+ <=> 2-Oxoadipate + CO2 + NADH + H+ (R01934, EC 1.1.1.87). Catalysed by homoisocitrate dehydrogenase: ZYRO0A01914g.
5. 2-Oxoadipate <=> L-2-Aminoadipate. L-2-Aminoadipate + 2-Oxoglutarate <=> 2-Oxoadipate + L-Glutamate (R01939, EC 2.6.1.39). Catalysed by aromatic amino acid aminotransferase I / 2-aminoadipate transaminase: ZYRO0C06028g.
6. L-2-Aminoadipate => L-2-Aminoadipate adenylate. L-2-Aminoadipate + ATP <=> L-2-Aminoadipate adenylate + Diphosphate (R03098, EC 1.2.1.95). Catalysed by L-2-aminoadipate reductase: ZYRO0C16566g.
7. L-2-Aminoadipate adenylate => alpha-Aminoadipoyl-S-acyl enzyme. L-2-Aminoadipate adenylate + Holo-Lys2 <=> alpha-Aminoadipoyl-S-acyl enzyme + AMP (R04863, EC 1.2.1.95). Catalysed by L-2-aminoadipate reductase: ZYRO0C16566g.
8. alpha-Aminoadipoyl-S-acyl enzyme => L-2-Aminoadipate 6-semialdehyde. alpha-Aminoadipoyl-S-acyl enzyme + NADPH + H+ <=> L-2-Aminoadipate 6-semialdehyde + Holo-Lys2 + NADP+ (R04390, EC 1.2.1.95). Catalysed by L-2-aminoadipate reductase: ZYRO0C16566g.
9. L-2-Aminoadipate 6-semialdehyde <=> N6-(L-1,3-Dicarboxypropyl)-L-lysine. N6-(L-1,3-Dicarboxypropyl)-L-lysine + NADP+ + H2O <=> L-Glutamate + L-2-Aminoadipate 6-semialdehyde + NADPH + H+ (R02315, EC 1.5.1.10). Catalysed by saccharopine dehydrogenase (NADP+, L-glutamate forming): ZYRO0D17578g.
10. N6-(L-1,3-Dicarboxypropyl)-L-lysine <=> L-Lysine. N6-(L-1,3-Dicarboxypropyl)-L-lysine + NAD+ + H2O <=> L-Lysine + 2-Oxoglutarate + NADH + H+ (R00715, EC 1.5.1.7). Catalysed by saccharopine dehydrogenase (NAD+, L-lysine forming): ZYRO0D00594g.

Further reactions
- L-Aspartate => 4-Phospho-L-aspartate. ATP + L-Aspartate <=> ADP + 4-Phospho-L-aspartate (R00480, EC 2.7.2.4). Catalysed by aspartate kinase: ZYRO0D16632g.
- 4-Phospho-L-aspartate => L-Aspartate 4-semialdehyde. L-Aspartate 4-semialdehyde + Orthophosphate + NADP+ <=> 4-Phospho-L-aspartate + NADPH + H+ (R02291, EC 1.2.1.11). Catalysed by aspartate-semialdehyde dehydrogenase: ZYRO0F13750g.
- L-Homoserine <=> L-Aspartate 4-semialdehyde. L-Homoserine + NAD+ <=> L-Aspartate 4-semialdehyde + NADH + H+ (R01773, EC 1.1.1.3). Catalysed by homoserine dehydrogenase: ZYRO0B08756g.
- L-Homoserine <=> L-Aspartate 4-semialdehyde. L-Homoserine + NADP+ <=> L-Aspartate 4-semialdehyde + NADPH + H+ (R01775, EC 1.1.1.3). Catalysed by homoserine dehydrogenase: ZYRO0B08756g.

This pathway is Lysine biosynthesis - Zygosaccharomyces rouxii.
KEGG pathway zro00300
Class: Metabolism > Amino acid metabolism

Modules complete in this genome
- Lysine biosynthesis, AAA pathway, 2-oxoglutarate => 2-aminoadipate => lysine (M00030)
- Lysine biosynthesis, 2-oxoglutarate => 2-oxoadipate (M00433)
